Regulon: LOC_Os03g09170 targets (part 3 of 3)
Species: Oryza sativa Japonica Group
Database: PlantRegMap
Family: ERF
Method: promoter motif matches that lie in conserved elements or pass the FunTFBS conservation filter

Targets with a motif in a conserved element, continued:
LOC_Os03g63550, LOC_Os03g63554, LOC_Os03g63580, LOC_Os03g63680, LOC_Os03g63690, LOC_Os03g63700, LOC_Os03g63910, LOC_Os03g64350, LOC_Os04g01290, LOC_Os04g01520, LOC_Os04g01600, LOC_Os04g01980, LOC_Os04g02570, LOC_Os04g02670, LOC_Os04g02690, LOC_Os04g04030, LOC_Os04g04300, LOC_Os04g04310, LOC_Os04g04320, LOC_Os04g04330, LOC_Os04g08060, LOC_Os04g08815, LOC_Os04g10690, LOC_Os04g11956, LOC_Os04g12480,
LOC_Os04g14140, LOC_Os04g14200, LOC_Os04g14370, LOC_Os04g14680, LOC_Os04g17064, LOC_Os04g17120, LOC_Os04g17130, LOC_Os04g17730, LOC_Os04g18800, LOC_Os04g20630, LOC_Os04g21360, LOC_Os04g21470, LOC_Os04g22060, LOC_Os04g23420, LOC_Os04g23739, LOC_Os04g24520, LOC_Os04g24530, LOC_Os04g24610, LOC_Os04g25960, LOC_Os04g26870, LOC_Os04g26890, LOC_Os04g28180, LOC_Os04g28300, LOC_Os04g30020, LOC_Os04g30780,
LOC_Os04g30910, LOC_Os04g31190, LOC_Os04g31270, LOC_Os04g31804, LOC_Os04g31820, LOC_Os04g31870, LOC_Os04g31910, LOC_Os04g31950, LOC_Os04g32120, LOC_Os04g32300, LOC_Os04g32460, LOC_Os04g32590, LOC_Os04g32870, LOC_Os04g33280, LOC_Os04g33390, LOC_Os04g33620, LOC_Os04g33670, LOC_Os04g33710, LOC_Os04g33720, LOC_Os04g33840, LOC_Os04g33980, LOC_Os04g34030, LOC_Os04g34170, LOC_Os04g34580, LOC_Os04g34670,
LOC_Os04g34930, LOC_Os04g35080, LOC_Os04g35090, LOC_Os04g35200, LOC_Os04g35260, LOC_Os04g35300, LOC_Os04g35530, LOC_Os04g35760, LOC_Os04g36050, LOC_Os04g36600, LOC_Os04g36750, LOC_Os04g36770, LOC_Os04g36850, LOC_Os04g36859, LOC_Os04g37520, LOC_Os04g37690, LOC_Os04g37790, LOC_Os04g37960, LOC_Os04g38250, LOC_Os04g38330, LOC_Os04g38480, LOC_Os04g38930, LOC_Os04g39050, LOC_Os04g39160, LOC_Os04g39260,
LOC_Os04g39610, LOC_Os04g39650, LOC_Os04g39700, LOC_Os04g39770, LOC_Os04g40380, LOC_Os04g40750, LOC_Os04g40850, LOC_Os04g40880, LOC_Os04g40900, LOC_Os04g41020, LOC_Os04g41050, LOC_Os04g41229, LOC_Os04g41280, LOC_Os04g41320, LOC_Os04g42030, LOC_Os04g42280, LOC_Os04g42870, LOC_Os04g42880, LOC_Os04g43164, LOC_Os04g43370, LOC_Os04g43400, LOC_Os04g43690, LOC_Os04g43922, LOC_Os04g44060, LOC_Os04g44110,
LOC_Os04g44290, LOC_Os04g44540, LOC_Os04g44670, LOC_Os04g44710, LOC_Os04g44760, LOC_Os04g44790, LOC_Os04g44810, LOC_Os04g44880, LOC_Os04g45610, LOC_Os04g45810, LOC_Os04g45821, LOC_Os04g45940, LOC_Os04g46110, LOC_Os04g46170, LOC_Os04g46190, LOC_Os04g46310, LOC_Os04g46370, LOC_Os04g46380, LOC_Os04g46384, LOC_Os04g46770, LOC_Os04g47270, LOC_Os04g47280, LOC_Os04g47590, LOC_Os04g47640, LOC_Os04g47700,
LOC_Os04g47830, LOC_Os04g48140, LOC_Os04g48330, LOC_Os04g48350, LOC_Os04g48840, LOC_Os04g49110, LOC_Os04g49920, LOC_Os04g50212, LOC_Os04g50660, LOC_Os04g50790, LOC_Os04g50990, LOC_Os04g51180, LOC_Os04g51270, LOC_Os04g51280, LOC_Os04g51360, LOC_Os04g51630, LOC_Os04g51650, LOC_Os04g51680, LOC_Os04g51700, LOC_Os04g51770, LOC_Os04g51792, LOC_Os04g51900, LOC_Os04g51960, LOC_Os04g51990, LOC_Os04g52060,
LOC_Os04g52130, LOC_Os04g52164, LOC_Os04g52180, LOC_Os04g52300, LOC_Os04g52420, LOC_Os04g52580, LOC_Os04g52800, LOC_Os04g52850, LOC_Os04g53170, LOC_Os04g53330, LOC_Os04g53340, LOC_Os04g53612, LOC_Os04g53620, LOC_Os04g53670, LOC_Os04g53730, LOC_Os04g53930, LOC_Os04g54410, LOC_Os04g54420, LOC_Os04g54850, LOC_Os04g54930, LOC_Os04g55120, LOC_Os04g55860, LOC_Os04g55970, LOC_Os04g56320, LOC_Os04g56654,
LOC_Os04g56710, LOC_Os04g56900, LOC_Os04g57140, LOC_Os04g57150, LOC_Os04g57190, LOC_Os04g57320, LOC_Os04g57370, LOC_Os04g57830, LOC_Os04g58130, LOC_Os04g58720, LOC_Os04g58780, LOC_Os04g58790, LOC_Os04g58970, LOC_Os04g58980, LOC_Os04g59030, LOC_Os05g01190, LOC_Os05g01230, LOC_Os05g01470, LOC_Os05g01590, LOC_Os05g01920, LOC_Os05g01994, LOC_Os05g02010, LOC_Os05g02250, LOC_Os05g02730, LOC_Os05g02750,
LOC_Os05g02820, LOC_Os05g03000, LOC_Os05g03030, LOC_Os05g03070, LOC_Os05g03150, LOC_Os05g03160, LOC_Os05g03200, LOC_Os05g03550, LOC_Os05g03620, LOC_Os05g03865, LOC_Os05g04160, LOC_Os05g04210, LOC_Os05g04620, LOC_Os05g04850, LOC_Os05g04940, LOC_Os05g05220, LOC_Os05g05260, LOC_Os05g05370, LOC_Os05g05500, LOC_Os05g05730, LOC_Os05g05840, LOC_Os05g06014, LOC_Os05g06110, LOC_Os05g06140, LOC_Os05g06460,
LOC_Os05g06470, LOC_Os05g06770, LOC_Os05g06840, LOC_Os05g07000, LOC_Os05g07030, LOC_Os05g07130, LOC_Os05g07270, LOC_Os05g07632, LOC_Os05g07700, LOC_Os05g07900, LOC_Os05g08420, LOC_Os05g08570, LOC_Os05g09360, LOC_Os05g09580, LOC_Os05g11460, LOC_Os05g11810, LOC_Os05g12680, LOC_Os05g13340, LOC_Os05g13530, LOC_Os05g13680, LOC_Os05g13950, LOC_Os05g13960, LOC_Os05g14030, LOC_Os05g15360, LOC_Os05g16250,
LOC_Os05g19280, LOC_Os05g19370, LOC_Os05g22260, LOC_Os05g22670, LOC_Os05g23430, LOC_Os05g23440, LOC_Os05g24210, LOC_Os05g25580, LOC_Os05g28280, LOC_Os05g28720, LOC_Os05g28750, LOC_Os05g29676, LOC_Os05g30010, LOC_Os05g30920, LOC_Os05g31160, LOC_Os05g31480, LOC_Os05g32190, LOC_Os05g32330, LOC_Os05g32390, LOC_Os05g32730, LOC_Os05g32850, LOC_Os05g33020, LOC_Os05g33390, LOC_Os05g33460, LOC_Os05g34040,
LOC_Os05g34730, LOC_Os05g34770, LOC_Os05g35170, LOC_Os05g35580, LOC_Os05g35800, LOC_Os05g36140, LOC_Os05g37050, LOC_Os05g37160, LOC_Os05g37170, LOC_Os05g37340, LOC_Os05g37910, LOC_Os05g38000, LOC_Os05g38040, LOC_Os05g38190, LOC_Os05g38210, LOC_Os05g38219, LOC_Os05g38390, LOC_Os05g38500, LOC_Os05g38520, LOC_Os05g38720, LOC_Os05g38860, LOC_Os05g39080, LOC_Os05g39200, LOC_Os05g39520, LOC_Os05g39640,
LOC_Os05g39990, LOC_Os05g40180, LOC_Os05g41250, LOC_Os05g41300, LOC_Os05g41640, LOC_Os05g41670, LOC_Os05g41720, LOC_Os05g41780, LOC_Os05g41910, LOC_Os05g42230, LOC_Os05g43060, LOC_Os05g43180, LOC_Os05g43650, LOC_Os05g43960, LOC_Os05g43970, LOC_Os05g44020, LOC_Os05g44030, LOC_Os05g44350, LOC_Os05g44390, LOC_Os05g45280, LOC_Os05g45580, LOC_Os05g45910, LOC_Os05g46040, LOC_Os05g46220, LOC_Os05g46260,
LOC_Os05g46290, LOC_Os05g46430, LOC_Os05g47630, LOC_Os05g47830, LOC_Os05g47850, LOC_Os05g48200, LOC_Os05g48290, LOC_Os05g48370, LOC_Os05g48422, LOC_Os05g48620, LOC_Os05g48830, LOC_Os05g48870, LOC_Os05g49030, LOC_Os05g49130, LOC_Os05g49150, LOC_Os05g49220, LOC_Os05g49230, LOC_Os05g49320, LOC_Os05g49760, LOC_Os05g49790, LOC_Os05g50090, LOC_Os05g50220, LOC_Os05g50360, LOC_Os05g50480, LOC_Os05g50700,
LOC_Os05g50840, LOC_Os05g51790, LOC_Os05g51810, LOC_Os05g51820, LOC_Os06g01180, LOC_Os06g01370, LOC_Os06g01860, LOC_Os06g01960, LOC_Os06g02480, LOC_Os06g02590, LOC_Os06g02610, LOC_Os06g03500, LOC_Os06g03630, LOC_Os06g03676, LOC_Os06g03720, LOC_Os06g03980, LOC_Os06g04000, LOC_Os06g04150, LOC_Os06g04190, LOC_Os06g04600, LOC_Os06g04650, LOC_Os06g04660, LOC_Os06g05090, LOC_Os06g05250, LOC_Os06g05350,
LOC_Os06g05650, LOC_Os06g05740, LOC_Os06g05750, LOC_Os06g06410, LOC_Os06g06420, LOC_Os06g06730, LOC_Os06g06740, LOC_Os06g06910, LOC_Os06g07060, LOC_Os06g07090, LOC_Os06g07160, LOC_Os06g07350, LOC_Os06g07390, LOC_Os06g07474, LOC_Os06g07480, LOC_Os06g07620, LOC_Os06g08005, LOC_Os06g08250, LOC_Os06g08500, LOC_Os06g08520, LOC_Os06g08810, LOC_Os06g09380, LOC_Os06g09660, LOC_Os06g09830, LOC_Os06g09840,
LOC_Os06g09930, LOC_Os06g10220, LOC_Os06g10320, LOC_Os06g10420, LOC_Os06g10450, LOC_Os06g10570, LOC_Os06g10600, LOC_Os06g10800, LOC_Os06g10810, LOC_Os06g10940, LOC_Os06g11060, LOC_Os06g11180, LOC_Os06g11330, LOC_Os06g11420, LOC_Os06g11430, LOC_Os06g11520, LOC_Os06g11640, LOC_Os06g11860, LOC_Os06g12050, LOC_Os06g12200, LOC_Os06g12370, LOC_Os06g12530, LOC_Os06g12590, LOC_Os06g12660, LOC_Os06g12940,
LOC_Os06g13010, LOC_Os06g13020, LOC_Os06g13070, LOC_Os06g13090, LOC_Os06g13580, LOC_Os06g13650, LOC_Os06g14170, LOC_Os06g14406, LOC_Os06g14530, LOC_Os06g14630, LOC_Os06g15360, LOC_Os06g15600, LOC_Os06g15995, LOC_Os06g16440, LOC_Os06g16450, LOC_Os06g16980, LOC_Os06g17830, LOC_Os06g17880, LOC_Os06g17920, LOC_Os06g18160, LOC_Os06g18980, LOC_Os06g19380, LOC_Os06g19460, LOC_Os06g19730, LOC_Os06g20030,
LOC_Os06g20354, LOC_Os06g20440, LOC_Os06g20500, LOC_Os06g21480, LOC_Os06g21830, LOC_Os06g22070, LOC_Os06g22130, LOC_Os06g22140, LOC_Os06g22390, LOC_Os06g22654, LOC_Os06g24370, LOC_Os06g24500, LOC_Os06g26340, LOC_Os06g27860, LOC_Os06g28600, LOC_Os06g30020, LOC_Os06g30230, LOC_Os06g30370, LOC_Os06g30390, LOC_Os06g30400, LOC_Os06g30810, LOC_Os06g30980, LOC_Os06g33510, LOC_Os06g33520, LOC_Os06g35470,
LOC_Os06g35620, LOC_Os06g36060, LOC_Os06g36160, LOC_Os06g36170, LOC_Os06g36250, LOC_Os06g36910, LOC_Os06g36940, LOC_Os06g37070, LOC_Os06g37640, LOC_Os06g39470, LOC_Os06g39660, LOC_Os06g39875, LOC_Os06g39880, LOC_Os06g40020, LOC_Os06g40120, LOC_Os06g40200, LOC_Os06g40790, LOC_Os06g41050, LOC_Os06g41060, LOC_Os06g41520, LOC_Os06g41600, LOC_Os06g41910, LOC_Os06g41990, LOC_Os06g42210, LOC_Os06g42730,
LOC_Os06g42810, LOC_Os06g42824, LOC_Os06g43060, LOC_Os06g43850, LOC_Os06g44050, LOC_Os06g44100, LOC_Os06g44150, LOC_Os06g44240, LOC_Os06g44870, LOC_Os06g44980, LOC_Os06g45040, LOC_Os06g45250, LOC_Os06g45390, LOC_Os06g45670, LOC_Os06g45770, LOC_Os06g45800, LOC_Os06g46240, LOC_Os06g46540, LOC_Os06g47270, LOC_Os06g47290, LOC_Os06g47320, LOC_Os06g47350, LOC_Os06g47630, LOC_Os06g47834, LOC_Os06g47870,
LOC_Os06g47880, LOC_Os06g47890, LOC_Os06g48290, LOC_Os06g48750, LOC_Os06g49070, LOC_Os06g49120, LOC_Os06g49180, LOC_Os06g49290, LOC_Os06g49520, LOC_Os06g49530, LOC_Os06g49640, LOC_Os06g49870, LOC_Os06g50000, LOC_Os06g50090, LOC_Os06g50170, LOC_Os06g51029, LOC_Os06g51160, LOC_Os07g01200, LOC_Os07g01320, LOC_Os07g01760, LOC_Os07g02120, LOC_Os07g02140, LOC_Os07g02280, LOC_Os07g02340, LOC_Os07g02780,
LOC_Os07g02950, LOC_Os07g02960, LOC_Os07g03160, LOC_Os07g03190, LOC_Os07g03260, LOC_Os07g03328, LOC_Os07g03368, LOC_Os07g03418, LOC_Os07g04220, LOC_Os07g04530, LOC_Os07g05110, LOC_Os07g05190, LOC_Os07g05210, LOC_Os07g05560, LOC_Os07g05580, LOC_Os07g05680, LOC_Os07g05700, LOC_Os07g05740, LOC_Os07g06070, LOC_Os07g06410, LOC_Os07g06440, LOC_Os07g06890, LOC_Os07g07094, LOC_Os07g07320, LOC_Os07g07709,
LOC_Os07g08160, LOC_Os07g08180, LOC_Os07g09530, LOC_Os07g09590, LOC_Os07g09620, LOC_Os07g09630, LOC_Os07g10400, LOC_Os07g10540, LOC_Os07g10590, LOC_Os07g10660, LOC_Os07g10780, LOC_Os07g11440, LOC_Os07g12110, LOC_Os07g12320, LOC_Os07g12590, LOC_Os07g12640, LOC_Os07g12810, LOC_Os07g13580, LOC_Os07g13590, LOC_Os07g15670, LOC_Os07g18050, LOC_Os07g18760, LOC_Os07g19494, LOC_Os07g23244, LOC_Os07g25540,
LOC_Os07g25710, LOC_Os07g26740, LOC_Os07g27650, LOC_Os07g28710, LOC_Os07g28800, LOC_Os07g28840, LOC_Os07g28880, LOC_Os07g29200, LOC_Os07g29440, LOC_Os07g30010, LOC_Os07g30369, LOC_Os07g30469, LOC_Os07g30620, LOC_Os07g30800, LOC_Os07g30860, LOC_Os07g31340, LOC_Os07g31430, LOC_Os07g31720, LOC_Os07g32890, LOC_Os07g32900, LOC_Os07g33100, LOC_Os07g33410, LOC_Os07g33630, LOC_Os07g34360, LOC_Os07g34730,
LOC_Os07g34740, LOC_Os07g35720, LOC_Os07g35860, LOC_Os07g36090, LOC_Os07g36200, LOC_Os07g36830, LOC_Os07g37060, LOC_Os07g37220, LOC_Os07g37240, LOC_Os07g37280, LOC_Os07g37570, LOC_Os07g37680, LOC_Os07g38010, LOC_Os07g38090, LOC_Os07g38150, LOC_Os07g38160, LOC_Os07g38290, LOC_Os07g38540, LOC_Os07g38850, LOC_Os07g38900, LOC_Os07g39110, LOC_Os07g39430, LOC_Os07g39530, LOC_Os07g39590, LOC_Os07g39760,
LOC_Os07g39800, LOC_Os07g40320, LOC_Os07g40790, LOC_Os07g40930, LOC_Os07g41260, LOC_Os07g41330, LOC_Os07g41564, LOC_Os07g41570, LOC_Os07g41660, LOC_Os07g41710, LOC_Os07g41800, LOC_Os07g42170, LOC_Os07g42280, LOC_Os07g42395, LOC_Os07g42610, LOC_Os07g42800, LOC_Os07g42950, LOC_Os07g43060, LOC_Os07g43310, LOC_Os07g43540, LOC_Os07g43600, LOC_Os07g43604, LOC_Os07g43980, LOC_Os07g44100, LOC_Os07g44190,
LOC_Os07g44360, LOC_Os07g44410, LOC_Os07g44630, LOC_Os07g44700, LOC_Os07g44940, LOC_Os07g45195, LOC_Os07g45210, LOC_Os07g45320, LOC_Os07g45330, LOC_Os07g46150, LOC_Os07g46300, LOC_Os07g46370, LOC_Os07g46410, LOC_Os07g46440, LOC_Os07g46500, LOC_Os07g46520, LOC_Os07g46600, LOC_Os07g46740, LOC_Os07g46750, LOC_Os07g47300, LOC_Os07g47420, LOC_Os07g47530, LOC_Os07g47580, LOC_Os07g47640, LOC_Os07g47780,
LOC_Os07g48120, LOC_Os07g48570, LOC_Os07g48790, LOC_Os07g48820, LOC_Os07g49020, LOC_Os07g49220, LOC_Os07g49230, LOC_Os07g49530, LOC_Os08g01770, LOC_Os08g01859, LOC_Os08g02080, LOC_Os08g02130, LOC_Os08g02340, LOC_Os08g02390, LOC_Os08g02400, LOC_Os08g02410, LOC_Os08g02530, LOC_Os08g02590, LOC_Os08g02600, LOC_Os08g02640, LOC_Os08g03390, LOC_Os08g03450, LOC_Os08g03460, LOC_Os08g04170, LOC_Os08g04440,
LOC_Os08g05140, LOC_Os08g05480, LOC_Os08g05530, LOC_Os08g05560, LOC_Os08g05660, LOC_Os08g05770, LOC_Os08g05810, LOC_Os08g06040, LOC_Os08g06230, LOC_Os08g06270, LOC_Os08g07020, LOC_Os08g07300, LOC_Os08g07830, LOC_Os08g08120, LOC_Os08g08220, LOC_Os08g08230, LOC_Os08g08420, LOC_Os08g08740, LOC_Os08g09110, LOC_Os08g09180, LOC_Os08g09200, LOC_Os08g09320, LOC_Os08g10649, LOC_Os08g11310, LOC_Os08g11320,
LOC_Os08g11660, LOC_Os08g12630, LOC_Os08g12850, LOC_Os08g13850, LOC_Os08g14220, LOC_Os08g14310, LOC_Os08g14360, LOC_Os08g14490, LOC_Os08g14650, LOC_Os08g15080, LOC_Os08g15170, LOC_Os08g15430, LOC_Os08g15530, LOC_Os08g16570, LOC_Os08g16600, LOC_Os08g16740, LOC_Os08g16780, LOC_Os08g16840, LOC_Os08g16910, LOC_Os08g17680, LOC_Os08g20020, LOC_Os08g20120, LOC_Os08g20420, LOC_Os08g20480, LOC_Os08g20486,
LOC_Os08g20610, LOC_Os08g21330, LOC_Os08g21660, LOC_Os08g21670, LOC_Os08g22354, LOC_Os08g23460, LOC_Os08g23730, LOC_Os08g23780, LOC_Os08g25090, LOC_Os08g25380, LOC_Os08g25390, LOC_Os08g25770, LOC_Os08g25830, LOC_Os08g26544, LOC_Os08g27010, LOC_Os08g27630, LOC_Os08g28200, LOC_Os08g29200, LOC_Os08g29370, LOC_Os08g29390, LOC_Os08g31110, LOC_Os08g31270, LOC_Os08g31340, LOC_Os08g31660, LOC_Os08g31700,
LOC_Os08g32600, LOC_Os08g32610, LOC_Os08g33720, LOC_Os08g33920, LOC_Os08g34270, LOC_Os08g34640, LOC_Os08g34740, LOC_Os08g34750, LOC_Os08g34870, LOC_Os08g34910, LOC_Os08g34960, LOC_Os08g35060, LOC_Os08g35130, LOC_Os08g35470, LOC_Os08g35750, LOC_Os08g36410, LOC_Os08g36700, LOC_Os08g36760, LOC_Os08g37250, LOC_Os08g37290, LOC_Os08g37320, LOC_Os08g37380, LOC_Os08g37940, LOC_Os08g38320, LOC_Os08g38610,
LOC_Os08g38730, LOC_Os08g38900, LOC_Os08g39050, LOC_Os08g39480, LOC_Os08g40030, LOC_Os08g40250, LOC_Os08g41010, LOC_Os08g41420, LOC_Os08g41480, LOC_Os08g41690, LOC_Os08g41740, LOC_Os08g41840, LOC_Os08g42170, LOC_Os08g42950, LOC_Os08g43040, LOC_Os08g43300, LOC_Os08g43640, LOC_Os08g44040, LOC_Os08g44240, LOC_Os08g44410, LOC_Os08g44520, LOC_Os08g44530, LOC_Os08g44960, LOC_Os08g45190, LOC_Os09g01360,
LOC_Os09g02530, LOC_Os09g04490, LOC_Os09g04670, LOC_Os09g07120, LOC_Os09g07300, LOC_Os09g07390, LOC_Os09g08150, LOC_Os09g08379, LOC_Os09g09210, LOC_Os09g09450, LOC_Os09g09460, LOC_Os09g10620, LOC_Os09g11300, LOC_Os09g12150, LOC_Os09g12500, LOC_Os09g12560, LOC_Os09g12600, LOC_Os09g12620, LOC_Os09g12730, LOC_Os09g13600, LOC_Os09g15320, LOC_Os09g15389, LOC_Os09g15810, LOC_Os09g15830, LOC_Os09g16070,
LOC_Os09g16480, LOC_Os09g17620, LOC_Os09g19880, LOC_Os09g19980, LOC_Os09g20210, LOC_Os09g20310, LOC_Os09g20440, LOC_Os09g20490, LOC_Os09g20880, LOC_Os09g21040, LOC_Os09g21250, LOC_Os09g21460, LOC_Os09g21670, LOC_Os09g21780, LOC_Os09g22000, LOC_Os09g22550, LOC_Os09g23370, LOC_Os09g24440, LOC_Os09g24560, LOC_Os09g24570, LOC_Os09g24640, LOC_Os09g24840, LOC_Os09g25040, LOC_Os09g25050, LOC_Os09g25314,
LOC_Os09g25370, LOC_Os09g25460, LOC_Os09g25550, LOC_Os09g25580, LOC_Os09g25590, LOC_Os09g25600, LOC_Os09g25945, LOC_Os09g25950, LOC_Os09g26580, LOC_Os09g26760, LOC_Os09g27250, LOC_Os09g27620, LOC_Os09g27690, LOC_Os09g27850, LOC_Os09g27980, LOC_Os09g28019, LOC_Os09g28200, LOC_Os09g28410, LOC_Os09g28560, LOC_Os09g28610, LOC_Os09g28710, LOC_Os09g28760, LOC_Os09g29080, LOC_Os09g29420, LOC_Os09g29550,
LOC_Os09g29990, LOC_Os09g30190, LOC_Os09g30330, LOC_Os09g31140, LOC_Os09g31280, LOC_Os09g31482, LOC_Os09g31486, LOC_Os09g31522, LOC_Os09g31990, LOC_Os09g32020, LOC_Os09g32025, LOC_Os09g32080, LOC_Os09g32190, LOC_Os09g32200, LOC_Os09g32240, LOC_Os09g32250, LOC_Os09g32430, LOC_Os09g32440, LOC_Os09g32770, LOC_Os09g32800, LOC_Os09g32976, LOC_Os09g33830, LOC_Os09g34130, LOC_Os09g34330, LOC_Os09g34860,
LOC_Os09g34900, LOC_Os09g35690, LOC_Os09g35900, LOC_Os09g35960, LOC_Os09g36040, LOC_Os09g36090, LOC_Os09g36100, LOC_Os09g36160, LOC_Os09g36180, LOC_Os09g36230, LOC_Os09g36250, LOC_Os09g36510, LOC_Os09g36660, LOC_Os09g36670, LOC_Os09g36690, LOC_Os09g36735, LOC_Os09g36820, LOC_Os09g36890, LOC_Os09g36900, LOC_Os09g36930, LOC_Os09g36950, LOC_Os09g37949, LOC_Os09g38020, LOC_Os09g38340, LOC_Os09g38750,
LOC_Os09g38755, LOC_Os09g39180, LOC_Os09g39380, LOC_Os09g39590, LOC_Os09g39594, LOC_Os09g39640, LOC_Os09g39810, LOC_Os10g01060, LOC_Os10g01540, LOC_Os10g02350, LOC_Os10g02509, LOC_Os10g02920, LOC_Os10g04750, LOC_Os10g04770, LOC_Os10g04780, LOC_Os10g05000, LOC_Os10g05050, LOC_Os10g05940, LOC_Os10g06600, LOC_Os10g07420, LOC_Os10g07970, LOC_Os10g08850, LOC_Os10g08950, LOC_Os10g09240, LOC_Os10g09710,
LOC_Os10g10500, LOC_Os10g10980, LOC_Os10g11320, LOC_Os10g11340, LOC_Os10g13800, LOC_Os10g17454, LOC_Os10g17740, LOC_Os10g20630, LOC_Os10g22580, LOC_Os10g23840, LOC_Os10g25210, LOC_Os10g25220, LOC_Os10g26150, LOC_Os10g26650, LOC_Os10g26660, LOC_Os10g26670, LOC_Os10g26730, LOC_Os10g27450, LOC_Os10g28330, LOC_Os10g28580, LOC_Os10g29570, LOC_Os10g29690, LOC_Os10g30070, LOC_Os10g30100, LOC_Os10g30620,
LOC_Os10g30640, LOC_Os10g30750, LOC_Os10g30860, LOC_Os10g30870, LOC_Os10g31000, LOC_Os10g31790, LOC_Os10g31864, LOC_Os10g31910, LOC_Os10g32300, LOC_Os10g32690, LOC_Os10g32740, LOC_Os10g32780, LOC_Os10g32860, LOC_Os10g32880, LOC_Os10g32920, LOC_Os10g33240, LOC_Os10g33680, LOC_Os10g33770, LOC_Os10g33874, LOC_Os10g34030, LOC_Os10g34071, LOC_Os10g34180, LOC_Os10g34350, LOC_Os10g34430, LOC_Os10g34470,
LOC_Os10g34884, LOC_Os10g34990, LOC_Os10g35000, LOC_Os10g35140, LOC_Os10g35190, LOC_Os10g35950, LOC_Os10g36030, LOC_Os10g36229, LOC_Os10g36250, LOC_Os10g36260, LOC_Os10g36610, LOC_Os10g36880, LOC_Os10g37260, LOC_Os10g37410, LOC_Os10g37490, LOC_Os10g37670, LOC_Os10g37870, LOC_Os10g38040, LOC_Os10g38920, LOC_Os10g39060, LOC_Os10g39110, LOC_Os10g39190, LOC_Os10g39530, LOC_Os10g39590, LOC_Os10g39710,
LOC_Os10g40010, LOC_Os10g40060, LOC_Os10g40070, LOC_Os10g40200, LOC_Os10g40324, LOC_Os10g40390, LOC_Os10g40410, LOC_Os10g40540, LOC_Os10g41000, LOC_Os10g41190, LOC_Os10g41360, LOC_Os10g41430, LOC_Os10g41440, LOC_Os10g41790, LOC_Os10g42080, LOC_Os10g42090, LOC_Os10g42100, LOC_Os10g42280, LOC_Os10g42500, LOC_Os10g42540, LOC_Os10g42860, LOC_Os10g42950, LOC_Os11g01180, LOC_Os11g01390, LOC_Os11g01410,
LOC_Os11g01594, LOC_Os11g01880, LOC_Os11g01890, LOC_Os11g02020, LOC_Os11g02200, LOC_Os11g02450, LOC_Os11g02640, LOC_Os11g02800, LOC_Os11g03410, LOC_Os11g03450, LOC_Os11g03530, LOC_Os11g04060, LOC_Os11g04070, LOC_Os11g04330, LOC_Os11g05050, LOC_Os11g05120, LOC_Os11g05290, LOC_Os11g05320, LOC_Os11g05370, LOC_Os11g05530, LOC_Os11g05556, LOC_Os11g06000, LOC_Os11g06590, LOC_Os11g06750, LOC_Os11g06780,
LOC_Os11g06860, LOC_Os11g06930, LOC_Os11g07020, LOC_Os11g07030, LOC_Os11g07070, LOC_Os11g07290, LOC_Os11g07500, LOC_Os11g07510, LOC_Os11g08590, LOC_Os11g08980, LOC_Os11g09140, LOC_Os11g10330, LOC_Os11g11340, LOC_Os11g11520, LOC_Os11g13420, LOC_Os11g13710, LOC_Os11g13940, LOC_Os11g14390, LOC_Os11g16560, LOC_Os11g17040, LOC_Os11g18890, LOC_Os11g19180, LOC_Os11g19690, LOC_Os11g20020, LOC_Os11g20500,
LOC_Os11g20554, LOC_Os11g20600, LOC_Os11g24500, LOC_Os11g25030, LOC_Os11g25510, LOC_Os11g25920, LOC_Os11g26150, LOC_Os11g26160, LOC_Os11g26860, LOC_Os11g27300, LOC_Os11g27530, LOC_Os11g27630, LOC_Os11g28980, LOC_Os11g29400, LOC_Os11g29810, LOC_Os11g30180, LOC_Os11g31100, LOC_Os11g31120, LOC_Os11g32280, LOC_Os11g32610, LOC_Os11g33330, LOC_Os11g34200, LOC_Os11g34840, LOC_Os11g35810, LOC_Os11g35870,
LOC_Os11g36550, LOC_Os11g36700, LOC_Os11g36940, LOC_Os11g37070, LOC_Os11g37400, LOC_Os11g37630, LOC_Os11g37930, LOC_Os11g37990, LOC_Os11g38920, LOC_Os11g39300, LOC_Os11g40140, LOC_Os11g40390, LOC_Os11g41540, LOC_Os11g42420, LOC_Os11g43530, LOC_Os11g43550, LOC_Os11g43620, LOC_Os11g44260, LOC_Os11g44430, LOC_Os11g44930, LOC_Os11g45030, LOC_Os11g45250, LOC_Os11g46300, LOC_Os11g47860, LOC_Os12g01180,
LOC_Os12g01260, LOC_Os12g01400, LOC_Os12g01420, LOC_Os12g01480, LOC_Os12g01570, LOC_Os12g01574, LOC_Os12g01580, LOC_Os12g01690, LOC_Os12g01820, LOC_Os12g01922, LOC_Os12g01940, LOC_Os12g01950, LOC_Os12g02070, LOC_Os12g02830, LOC_Os12g02880, LOC_Os12g03094, LOC_Os12g03170, LOC_Os12g03190, LOC_Os12g04000, LOC_Os12g04130, LOC_Os12g04424, LOC_Os12g04850, LOC_Os12g04980, LOC_Os12g05170, LOC_Os12g05430,
LOC_Os12g05620, LOC_Os12g05770, LOC_Os12g06190, LOC_Os12g06650, LOC_Os12g07060, LOC_Os12g07190, LOC_Os12g07450, LOC_Os12g07480, LOC_Os12g07490, LOC_Os12g08150, LOC_Os12g08160, LOC_Os12g08210, LOC_Os12g08220, LOC_Os12g08280, LOC_Os12g08720, LOC_Os12g08820, LOC_Os12g09080, LOC_Os12g09610, LOC_Os12g09640, LOC_Os12g10184, LOC_Os12g10200, LOC_Os12g10550, LOC_Os12g10640, LOC_Os12g10690, LOC_Os12g12170,
LOC_Os12g13150, LOC_Os12g13720, LOC_Os12g13900, LOC_Os12g15180, LOC_Os12g16640, LOC_Os12g17080, LOC_Os12g17550, LOC_Os12g17840, LOC_Os12g18130, LOC_Os12g18140, LOC_Os12g18630, LOC_Os12g18770, LOC_Os12g23150, LOC_Os12g23520, LOC_Os12g24170, LOC_Os12g24250, LOC_Os12g29300, LOC_Os12g29350, LOC_Os12g29660, LOC_Os12g29670, LOC_Os12g30555, LOC_Os12g30560, LOC_Os12g30620, LOC_Os12g31380, LOC_Os12g31480,
LOC_Os12g31560, LOC_Os12g31640, LOC_Os12g31800, LOC_Os12g31840, LOC_Os12g32250, LOC_Os12g32280, LOC_Os12g32284, LOC_Os12g32374, LOC_Os12g32820, LOC_Os12g32960, LOC_Os12g33020, LOC_Os12g33580, LOC_Os12g34330, LOC_Os12g34340, LOC_Os12g34380, LOC_Os12g34419, LOC_Os12g34500, LOC_Os12g34840, LOC_Os12g34874, LOC_Os12g35580, LOC_Os12g36800, LOC_Os12g36980, LOC_Os12g37400, LOC_Os12g37415, LOC_Os12g37490,
LOC_Os12g37640, LOC_Os12g37720, LOC_Os12g37730, LOC_Os12g37890, LOC_Os12g38230, LOC_Os12g38300, LOC_Os12g38310, LOC_Os12g38400, LOC_Os12g38630, LOC_Os12g38650, LOC_Os12g38660, LOC_Os12g38670, LOC_Os12g39070, LOC_Os12g39130, LOC_Os12g39340, LOC_Os12g39350, LOC_Os12g39650, LOC_Os12g39690, LOC_Os12g40130, LOC_Os12g40180, LOC_Os12g40460, LOC_Os12g40550, LOC_Os12g40560, LOC_Os12g40770, LOC_Os12g41500,
LOC_Os12g41670, LOC_Os12g41715, LOC_Os12g41930, LOC_Os12g42120, LOC_Os12g42140, LOC_Os12g42150, LOC_Os12g42210, LOC_Os12g42260, LOC_Os12g43120, LOC_Os12g44160
